Pathway: Phenylalanine, tyrosine and tryptophan biosynthesis - Deinococcus ficus
KEGG pathway dfc00400
Organism: Deinococcus ficus (Prokaryotes > Bacteria > Deinococcota > Deinococcus)
Projected from a reference pathway through KEGG orthologs, so not all of it need apply to this organism.
Class: Metabolism > Amino acid metabolism

Tryptophan biosynthesis, chorismate => tryptophan (module M00023, complete in this genome)
Step 1: Chorismate => Anthranilate. Chorismate + Ammonia <=> Anthranilate + Pyruvate + H2O (R00985, EC 4.1.3.27). Catalysed by anthranilate synthase component I: DFI_09155; anthranilate synthase component II: DFI_08990. Alternatively: Chorismate + L-Glutamine <=> Anthranilate + Pyruvate + L-Glutamate (R00986, EC 4.1.3.27). Catalysed by anthranilate synthase component I: DFI_09155; anthranilate synthase component II: DFI_08990.
Step 2: Anthranilate <=> N-(5-Phospho-D-ribosyl)anthranilate. N-(5-Phospho-D-ribosyl)anthranilate + Diphosphate <=> Anthranilate + 5-Phospho-alpha-D-ribose 1-diphosphate (R01073, EC 2.4.2.18). Catalysed by anthranilate phosphoribosyltransferase: DFI_08985.
Step 3: N-(5-Phospho-D-ribosyl)anthranilate <=> 1-(2-Carboxyphenylamino)-1-deoxy-D-ribulose 5-phosphate (R03509, EC 5.3.1.24). Catalysed by phosphoribosylanthranilate isomerase: DFI_13600.
Step 4: 1-(2-Carboxyphenylamino)-1-deoxy-D-ribulose 5-phosphate <=> Indoleglycerol phosphate. 1-(2-Carboxyphenylamino)-1-deoxy-D-ribulose 5-phosphate <=> Indoleglycerol phosphate + CO2 + H2O (R03508, EC 4.1.1.48). Catalysed by indole-3-glycerol phosphate synthase: DFI_06045.
Step 5: Indoleglycerol phosphate <=> L-Tryptophan. L-Serine + Indoleglycerol phosphate <=> L-Tryptophan + D-Glyceraldehyde 3-phosphate + H2O (R02722, EC 4.2.1.20). Catalysed by tryptophan synthase alpha chain: DFI_06735; tryptophan synthase beta chain: DFI_06730.

Shikimate pathway, phosphoenolpyruvate + erythrose-4P => chorismate (module M00022, partly present)
Step 1: Phosphoenolpyruvate + D-Erythrose 4-phosphate => 2-Dehydro-3-deoxy-D-arabino-heptonate 7-phosphate. Phosphoenolpyruvate + D-Erythrose 4-phosphate + H2O <=> 2-Dehydro-3-deoxy-D-arabino-heptonate 7-phosphate + Orthophosphate (R01826, EC 2.5.1.54). Catalysed by 3-deoxy-7-phosphoheptulonate synthase / chorismate mutase: DFI_04065.
Step 2: 2-Dehydro-3-deoxy-D-arabino-heptonate 7-phosphate => 3-Dehydroquinate. 2-Dehydro-3-deoxy-D-arabino-heptonate 7-phosphate <=> 3-Dehydroquinate + Orthophosphate (R03083, EC 4.2.3.4). Catalysed by 3-dehydroquinate synthase: DFI_09955.
Step 3: 3-Dehydroquinate <=> 3-Dehydroshikimate. 3-Dehydroquinate <=> 3-Dehydroshikimate + H2O (R03084, EC 4.2.1.10). Catalysed by 3-dehydroquinate dehydratase II: DFI_09960.
Step 4: 3-Dehydroshikimate <=> Shikimate. Reaction R02413. No gene is listed for this step.
Step 5: Shikimate => Shikimate 3-phosphate. ATP + Shikimate <=> ADP + Shikimate 3-phosphate (R02412, EC 2.7.1.71). Catalysed by shikimate kinase: DFI_09950.
Step 6: Shikimate 3-phosphate <=> 5-O-(1-Carboxyvinyl)-3-phosphoshikimate. Phosphoenolpyruvate + Shikimate 3-phosphate <=> Orthophosphate + 5-O-(1-Carboxyvinyl)-3-phosphoshikimate (R03460, EC 2.5.1.19). Catalysed by 3-phosphoshikimate 1-carboxyvinyltransferase: DFI_04510.
Step 7: 5-O-(1-Carboxyvinyl)-3-phosphoshikimate => Chorismate. 5-O-(1-Carboxyvinyl)-3-phosphoshikimate <=> Chorismate + Orthophosphate (R01714, EC 4.2.3.5). Catalysed by chorismate synthase: DFI_09945.

Further reactions
- Chorismate <=> Prephenate (R01715, EC 5.4.99.5). Catalysed by 3-deoxy-7-phosphoheptulonate synthase / chorismate mutase: DFI_04065.
- Prephenate => Phenylpyruvate. Prephenate <=> Phenylpyruvate + H2O + CO2 (R01373, EC 4.2.1.51). Catalysed by prephenate dehydratase: DFI_07750.
- Phenylpyruvate <=> L-Phenylalanine. L-Phenylalanine + 2-Oxoglutarate <=> Phenylpyruvate + L-Glutamate (R00694, EC 2.6.1.1, 2.6.1.9). Catalysed by aspartate aminotransferase: DFI_08260; histidinol-phosphate aminotransferase: DFI_02050, DFI_11230, DFI_17735.
- Prephenate <=> 3-(4-Hydroxyphenyl)pyruvate. Prephenate + NAD+ <=> 3-(4-Hydroxyphenyl)pyruvate + CO2 + NADH + H+ (R01728, EC 1.3.1.12). Catalysed by prephenate dehydrogenase: DFI_06665.
- 3-(4-Hydroxyphenyl)pyruvate <=> L-Tyrosine. L-Tyrosine + 2-Oxoglutarate <=> 3-(4-Hydroxyphenyl)pyruvate + L-Glutamate (R00734, EC 2.6.1.1, 2.6.1.9). Catalysed by aspartate aminotransferase: DFI_08260; histidinol-phosphate aminotransferase: DFI_02050, DFI_11230, DFI_17735.
- L-Arogenate => L-Phenylalanine. L-Arogenate <=> L-Phenylalanine + H2O + CO2 (R00691, EC 4.2.1.51). Catalysed by prephenate dehydratase: DFI_07750.
- Indoleglycerol phosphate <=> Indole. Indoleglycerol phosphate <=> Indole + D-Glyceraldehyde 3-phosphate (R02340, EC 4.2.1.20). Catalysed by tryptophan synthase alpha chain: DFI_06735; tryptophan synthase beta chain: DFI_06730.
- Indole => L-Tryptophan. L-Serine + Indole <=> L-Tryptophan + H2O (R00674, EC 4.2.1.20). Catalysed by tryptophan synthase alpha chain: DFI_06735; tryptophan synthase beta chain: DFI_06730.

Modules complete in this genome
- Tryptophan biosynthesis, chorismate => tryptophan (M00023)
